Organism: Sulfitobacter sediminilitoris. Proteins placed by automatic annotation (unreviewed entries).

Sub-pathway: L-homocysteine from S-adenosyl-L-homocysteine
Step 1 of 1: adenosylhomocysteinase (EC 3.13.2.1). Genes: ahcY (GV827_03745, A0A6P0CAY4)
  S-adenosyl-L-homocysteine + H2O = L-homocysteine + adenosine [RHEA:21708]

Pathway: L-homocysteine biosynthesis (amino-acid biosynthesis) in Sulfitobacter sediminilitoris.
